MapMan bin: RNA processing > organelle machinery > RNA modification > C-to-U RNA editing > PPR-type RNA editing factor activities > RNA editing factor (POCO)
Species: Erigeron canadensis
Database: MapMan bin assignment (PLAZA 5.0)
Identifier: 16.11.3.3.4.20
Parent bin: RNA processing > organelle machinery > RNA modification > C-to-U RNA editing > PPR-type RNA editing factor activities

Genes assigned to this bin (2):
- ECA247G0229
- ECA248G3593
